Organism: Rhodopseudomonas pseudopalustris. Proteins placed by automatic annotation (unreviewed entries).

Sub-pathway: AMP from ADP
Step 1 of 1: adenylate kinase (EC 2.7.4.3). Genes: adk (SAMN05444123_108200, A0A1H8VCW0)
  AMP + ATP = 2 ADP [RHEA:12973]

Pathway: AMP biosynthesis via salvage pathway (purine metabolism) in Rhodopseudomonas pseudopalustris.
